Pathway: Protein export - Cellulosimicrobium protaetiae
KEGG pathway cprt03060
Organism: Cellulosimicrobium protaetiae (Prokaryotes > Bacteria > Actinomycetota > Cellulosimicrobium)
Derived from the reference map by orthology, which does not show that the pathway is active here.
Class: Genetic Information Processing > Folding, sorting and degradation

The protein export is the active transport of proteins from the cytoplasm to the exterior of the cell, or to the periplasmic compartment in Gram-negative bacteria. The sec dependent pathway is the general protein export system that transports newly synthesized proteins into or across the cell membrane. The translocation channel is formed from a conserved trimeric membrane protein complex, called the Sec61/SecY complex. The twin-arginine translocation (Tat) pathway is another protein transport system that transports folded proteins in bacteria, archaea, and chloroplasts. Many Tat systems comprise three functionally different membrane proteins, TatA, TatB, and TatC, but TatA and TatE seem to have overlapping functions, with TatA having by far the more important role.

Genes:
- secY (FIC82_016620): preprotein translocase subunit SecY [K03076]
- secE (FIC82_016845): preprotein translocase subunit SecE [K03073]
- secG (FIC82_011365): preprotein translocase subunit SecG [K03075]
- secD (FIC82_012450): protein translocase subunit SecD [K03072]
- secF (FIC82_012445): protein translocase subunit SecF [K03074]
- yajC (FIC82_012455): preprotein translocase subunit YajC [K03210]
- yidC (FIC82_002195): membrane protein insertase YidC [K03217]
- yidC (FIC82_015505): membrane protein insertase YidC [K03217]
- secA (FIC82_007945): preprotein translocase subunit SecA [K03070; EC 7.4.2.8]
- ffh (FIC82_013950): signal recognition particle protein [K03106; EC 3.6.5.4]
- ffs (FIC82_005195): signal recognition particle sRNA small type [K01983]
- ftsY (FIC82_013970): signal recognition particle-docking protein FtsY [K03110]
- tatA (FIC82_011955): Sec-independent protein translocase subunit TatA [K03116]
- tatC (FIC82_011960): twin-arginine translocase subunit TatC [K03118]
- lepB (FIC82_002630): signal peptidase I [K03100; EC 3.4.21.89]
- lepB (FIC82_013915): signal peptidase I [K03100; EC 3.4.21.89]
- FIC82_013310: signal peptidase II [K03101; EC 3.4.23.36]
